Terpenoid backbone biosynthesis - Thermus thermophilus HB27
KEGG pathway tth00900
Organism: Thermus thermophilus HB27 (Prokaryotes > Bacteria > Deinococcota > Thermus)
Projected from a reference pathway through KEGG orthologs, so not all of it need apply to this organism.
Class: Metabolism > Metabolism of terpenoids and polyketides

Terpenoids, also known as isoprenoids, are a large class of natural products consisting of isoprene (C5) units. There are two biosynthetic pathways, the mevalonate pathway and the non-mevalonate pathway or the MEP/DOXP pathway, for the terpenoid building blocks: isopentenyl diphosphate (IPP) and dimethylallyl diphosphate (DMAPP). The action of prenyltransferases then generates higher-order building blocks: geranyl diphosphate (GPP), farsenyl diphosphate (FPP), and geranylgeranyl diphosphate (GGPP), which are the precursors of monoterpenoids (C10), sesquiterpenoids (C15), and diterpenoids (C20), respectively. Condensation of these building blocks gives rise to the precursors of sterols (C30) and carotenoids (C40). The MEP/DOXP pathway is absent in higher animals and fungi, but in green plants the MEP/DOXP and mevalonate pathways co-exist in separate cellular compartments. The MEP/DOXP pathway, operating in the plastids, is responsible for the formation of essential oil monoterpenes and linalyl acetate, some sesquiterpenes, diterpenes, and carotenoids and phytol. The mevalonate pathway, operating in the cytosol, gives rise to triterpenes, sterols, and most sesquiterpenes.

C5 isoprenoid biosynthesis, non-mevalonate pathway (module M00096, complete in this genome):
Step 1: D-Glyceraldehyde 3-phosphate + Pyruvate <=> 1-Deoxy-D-xylulose 5-phosphate. Pyruvate + D-Glyceraldehyde 3-phosphate <=> 1-Deoxy-D-xylulose 5-phosphate + CO2 (R05636, EC 2.2.1.7). Catalysed by 1-deoxy-D-xylulose-5-phosphate synthase: TT_C1614.
Step 2: 1-Deoxy-D-xylulose 5-phosphate => 2-C-Methyl-D-erythritol 4-phosphate. 2-C-Methyl-D-erythritol 4-phosphate + NADP+ <=> 1-Deoxy-D-xylulose 5-phosphate + NADPH + H+ (R05688, EC 1.1.1.267). Catalysed by 1-deoxy-D-xylulose-5-phosphate reductoisomerase: TT_C0504.
Step 3: 2-C-Methyl-D-erythritol 4-phosphate => 4-(Cytidine 5'-diphospho)-2-C-methyl-D-erythritol. 2-C-Methyl-D-erythritol 4-phosphate + CTP <=> 4-(Cytidine 5'-diphospho)-2-C-methyl-D-erythritol + Diphosphate (R05633, EC 2.7.7.60). Catalysed by 2-C-methyl-D-erythritol 4-phosphate cytidylyltransferase: TT_C1815.
Step 4: 4-(Cytidine 5'-diphospho)-2-C-methyl-D-erythritol => 2-Phospho-4-(cytidine 5'-diphospho)-2-C-methyl-D-erythritol. 4-(Cytidine 5'-diphospho)-2-C-methyl-D-erythritol + ATP <=> 2-Phospho-4-(cytidine 5'-diphospho)-2-C-methyl-D-erythritol + ADP (R05634, EC 2.7.1.148). Catalysed by 4-diphosphocytidyl-2-C-methyl-D-erythritol kinase: TT_C1816.
Step 5: 2-Phospho-4-(cytidine 5'-diphospho)-2-C-methyl-D-erythritol => 2-C-Methyl-D-erythritol 2,4-cyclodiphosphate. 2-Phospho-4-(cytidine 5'-diphospho)-2-C-methyl-D-erythritol <=> 2-C-Methyl-D-erythritol 2,4-cyclodiphosphate + CMP (R05637, EC 4.6.1.12). Catalysed by 2-C-methyl-D-erythritol 2,4-cyclodiphosphate synthase: TT_C1438.
Step 6: 2-C-Methyl-D-erythritol 2,4-cyclodiphosphate => 1-Hydroxy-2-methyl-2-butenyl 4-diphosphate. 2-C-Methyl-D-erythritol 2,4-cyclodiphosphate + 2 Reduced ferredoxin <=> 1-Hydroxy-2-methyl-2-butenyl 4-diphosphate + H2O + 2 Oxidized ferredoxin (R08689, EC 1.17.7.1). Catalysed by (E)-4-hydroxy-3-methylbut-2-enyl-diphosphate synthase: gcpE (TT_C1677). Alternatively: 1-Hydroxy-2-methyl-2-butenyl 4-diphosphate + H2O + Oxidized flavodoxin <=> 2-C-Methyl-D-erythritol 2,4-cyclodiphosphate + Reduced flavodoxin (R10859, EC 1.17.7.3). Catalysed by (E)-4-hydroxy-3-methylbut-2-enyl-diphosphate synthase: gcpE.
Step 7: 1-Hydroxy-2-methyl-2-butenyl 4-diphosphate => Isopentenyl diphosphate. 1-Hydroxy-2-methyl-2-butenyl 4-diphosphate + 2 Reduced ferredoxin + 2 H+ <=> Isopentenyl diphosphate + 2 Oxidized ferredoxin + H2O (R05884, EC 1.17.7.4). Catalysed by 4-hydroxy-3-methylbut-2-en-1-yl diphosphate reductase: lytB (TT_C1983).
Step 8: Isopentenyl diphosphate <=> Dimethylallyl diphosphate (R01123, EC 5.3.3.2). Catalysed by isopentenyl-diphosphate Delta-isomerase: TT_P0067.

C10-C20 isoprenoid biosynthesis, bacteria (module M00364, complete in this genome):
Step 1: Dimethylallyl diphosphate + Isopentenyl diphosphate => Geranyl diphosphate. Dimethylallyl diphosphate + Isopentenyl diphosphate <=> Diphosphate + Geranyl diphosphate (R01658, EC 2.5.1.1). Catalysed by geranylgeranyl diphosphate synthase, type II: TT_C1986.
Step 2: Geranyl diphosphate + Isopentenyl diphosphate => trans,trans-Farnesyl diphosphate. Geranyl diphosphate + Isopentenyl diphosphate <=> Diphosphate + trans,trans-Farnesyl diphosphate (R02003, EC 2.5.1.10). Catalysed by geranylgeranyl diphosphate synthase, type II: TT_C1986.
Step 3: trans,trans-Farnesyl diphosphate + Isopentenyl diphosphate => Geranylgeranyl diphosphate. trans,trans-Farnesyl diphosphate + Isopentenyl diphosphate <=> Diphosphate + Geranylgeranyl diphosphate (R02061, EC 2.5.1.29). Catalysed by geranylgeranyl diphosphate synthase, type II: TT_C1986.

Further reactions:
  Acetyl-CoA <=> Acetoacetyl-CoA. 2 Acetyl-CoA <=> CoA + Acetoacetyl-CoA (R00238, EC 2.3.1.9). Catalysed by acetyl-CoA C-acetyltransferase: TT_C0191.
  trans-Anhydromevalonate 5-phosphate => Isopentenyl phosphate. trans-Anhydromevalonate 5-phosphate <=> Isopentenyl phosphate + CO2 (R12895, EC 4.1.1.126). Catalysed by flavin prenyltransferase: TT_C1553.
  Geranyl diphosphate + Isopentenyl diphosphate => 2-cis,6-trans-Farnesyl diphosphate. Geranyl diphosphate + Isopentenyl diphosphate <=> 2-cis,6-trans-Farnesyl diphosphate + Diphosphate (R08528, EC 2.5.1.68). Catalysed by short-chain Z-isoprenyl diphosphate synthase: TT_C1551.
  1-Hydroxy-2-methyl-2-butenyl 4-diphosphate => Dimethylallyl diphosphate. Dimethylallyl diphosphate + 2 Oxidized ferredoxin + H2O <=> 1-Hydroxy-2-methyl-2-butenyl 4-diphosphate + 2 Reduced ferredoxin + 2 H+ (R08210, EC 1.17.7.4). Catalysed by 4-hydroxy-3-methylbut-2-en-1-yl diphosphate reductase: lytB.
  trans,trans-Farnesyl diphosphate => all-trans-Octaprenyl diphosphate. trans,trans-Farnesyl diphosphate + 5 Isopentenyl diphosphate <=> all-trans-Octaprenyl diphosphate + 5 Diphosphate (R09248, EC 2.5.1.90). Catalysed by octaprenyl-diphosphate synthase: TT_C1291.

Compounds on the reference map, across all species:
Pyruvate; Acetyl-CoA; D-Glyceraldehyde 3-phosphate; Isopentenyl diphosphate; Dimethylallyl diphosphate; Acetoacetyl-CoA; Geranyl diphosphate; Geranylgeranyl diphosphate; (S)-3-Hydroxy-3-methylglutaryl-CoA; (R)-Mevalonate; trans,trans-Farnesyl diphosphate; Dolichyl diphosphate; (R)-5-Phosphomevalonate; (2E,6E)-Farnesol; (R)-5-Diphosphomevalonate; all-trans-Hexaprenyl diphosphate; cis-1,4-Polyisoprene; 2-trans,6-trans-Farnesal; all-trans-Nonaprenyl diphosphate; all-trans-Octaprenyl diphosphate; all-trans-Heptaprenyl diphosphate; Protein C-terminal S-farnesyl-L-cysteine; di-trans,poly-cis-Undecaprenyl diphosphate; Protein C-terminal S-farnesyl-L-cysteine methyl ester; Phytyl diphosphate; ditrans,polycis-Polyprenyl diphosphate; 2-C-Methyl-D-erythritol 4-phosphate; 4-(Cytidine 5'-diphospho)-2-C-methyl-D-erythritol; 2-Phospho-4-(cytidine 5'-diphospho)-2-C-methyl-D-erythritol; 1-Deoxy-D-xylulose 5-phosphate; 2-C-Methyl-D-erythritol 2,4-cyclodiphosphate; 1-Hydroxy-2-methyl-2-butenyl 4-diphosphate; Isoprene; 2-cis,6-trans-Farnesyl diphosphate; all-trans-Decaprenyl diphosphate; trans,octacis-Decaprenyl diphosphate; Farnesylcysteine; 2-cis,6-cis-Farnesyl diphosphate; tritrans,heptacis-Undecaprenyl diphosphate; trans,polycis-Polyprenyl diphosphate; S-Farnesyl protein; trans,trans-Farnesyl phosphate

Modules complete in this genome:
  C10-C20 isoprenoid biosynthesis, bacteria (M00364)
  C5 isoprenoid biosynthesis, non-mevalonate pathway (M00096)
